L-methionine biosynthesis II (plants)

Organism: Zea mays HP301
Source: MaizeGDB_E2P2_HP301 E2P2 pathway table (computationally predicted pathway/genome database)

Steps:
1. L-homoserine + ATP => H+ + O-phospho-L-homoserine + ADP (EC 2.7.1.39; HOMOSERKIN-RXN)
   enzyme: homoserine kinase, encoded by Zm00027ab264000
2. L-cysteine + O-phospho-L-homoserine => L-cystathionine + phosphate (EC 2.5.1.48; CYSPH-RXN)
   enzyme: cystathionine gamma-synthase, encoded by Zm00027ab018390, Zm00027ab048840, Zm00027ab048850, Zm00027ab397220
3. L-cystathionine => 2-aminoprop-2-enoate + L-homocysteine (EC 4.4.1.8; RXN-15131)
   no enzyme is linked to this step in the database
4. 2-aminoprop-2-enoate => 2-iminopropanoate (RXN-15124; spontaneous)
5. 2-iminopropanoate + H2O => pyruvate + ammonium (EC 3.5.99.10; RXN-15127; spontaneous)
   enzyme: 2-iminobutanoate/2-iminopropanoate deaminase, encoded by Zm00027ab327510
6. 5-methyltetrahydropteroyl tri-L-glutamate + L-homocysteine => tetrahydropteroyl tri-L-glutamate + L-methionine (EC 2.1.1.14; HOMOCYSMET-RXN)
   enzyme: 5-methyltetrahydropteroyltriglutamate--homocysteine S-methyltransferase, encoded by Zm00027ab032910, Zm00027ab053220, Zm00027ab222310
   follows step 3

Genes (9): Zm00027ab264000, Zm00027ab018390, Zm00027ab048840, Zm00027ab048850, Zm00027ab397220, Zm00027ab327510, Zm00027ab032910, Zm00027ab053220, Zm00027ab222310

Identifier: PWY-702
Synonyms: L-methionine biosynthesis via O-phospho-homoserine
Pathway class: L-methionine De Novo Biosynthesis
Evidence in the reference record: computational

Summary (from the reference record of this pathway):
Methionine biosynthesis in plants differs from that in microorganisms. O-phospho-homoserine, instead of O-succinyl-homoserine, is the intermediate converting homoserine to cystathionine. Plants can utilize 5-methyltetrahydropteroyltriglutamate, S-methylmethionine, and S-adenosylmethionine as methyl donors in converting homocysteine to methionine.
